Organism: Gudongella oleilytica W6, genome GCF_004101785.1 (Tissierellia); 2 of 6 orthologous groups of one pathway present.

- PpsA, Phosphoenolpyruvate synthase/pyruvate phosphate dikinase (COG0574; EC 2.7.9.1;EC 2.7.9.2): EC328_RS03665 (WP_128425548.1, 881 aa)
  pyruvate + phosphate + ATP = phosphoenolpyruvate + AMP + diphosphate + H(+); pyruvate + ATP + H2O = phosphoenolpyruvate + AMP + phosphate + 2 H(+)
- PckA, Phosphoenolpyruvate carboxykinase, ATP-dependent (COG1866; EC 4.1.1.49): EC328_RS04040 (WP_128425609.1, 556 aa)
  oxaloacetate + ATP = phosphoenolpyruvate + ADP + CO2
Not found in this genome: PckG (COG1274), Fbp (COG0158), FbpC (COG3855), SuhB (COG0483)

Pathway or system: Gluconeogenesis.
